One subsystem of EMBL GEMs Algoriphagus resistens NH1, a genome-scale metabolic model of Algoriphagus resistens NH1: 13 reactions and 19 genes.
The model file names no subsystems; reactions are grouped by the subsystem or pathway that their identifiers have in BiGG, VMH, KEGG or MetaCyc, so a group may be only a fragment of its pathway.

1. Alanyl aminopeptidase (cys-gly), EC 3.4.13.18
   Cys-Gly + H2O → L-Cysteine + Glycine  (cytosol)
   Genes: WP_057936393.1 or WP_087149449.1

2. Cysteine synthase  Thiosulfate, EC 2.5.1.47, 2.5.1.49, 4.2.99.8
   O-Acetyl-L-serine + Reduced thioredoxin + Thiosulfate ⇌ Acetate + L-Cysteine + H+ + Sulfite + Oxidized thioredoxin  (cytosol)
   Genes: WP_057937273.1

3. Cysteine Desulfhydrase, EC 4.4.1.8
   L-Cysteine + H2O → Hydrogen sulfide + Ammonium + Pyruvate  (cytosol)
   Genes: WP_057938873.1 or WP_057939810.1

4. Cysteine synthase, EC 2.5.1.65
   O-Acetyl-L-serine + Hydrogen sulfide → Acetate + L-Cysteine + H+  (cytosol)
   Genes: WP_057937273.1 or WP_057939558.1

5. Cysteine desulfurase
   L-Cysteine → L-Alanine + Sulfur  (cytosol)
   Genes: WP_057936393.1

6. Cysteine transaminase, EC 2.6.1.3
   2-Oxoglutarate + L-Cysteine ⇌ L-Glutamate + Mercaptopyruvate  (cytosol)
   Genes: WP_057938351.1

7. Cysteine synthase, EC 2.5.1.47, 2.5.1.65
   O-Acetyl-L-serine + Hydrogen sulfide → Acetate + L-Cysteine  (cytosol)
   Genes: WP_057937273.1

8. Sulfate adenyltransferase, EC 2.7.7.4
   ATP + GTP + H2O + Sulfate → Adenosine 5'-phosphosulfate + GDP + Phosphate + Diphosphate  (cytosol)
   Genes: WP_057939470.1 or (WP_057936802.1 and WP_057936803.1)

9. Adenylyl-sulfate kinase, EC 2.7.1.25
   Adenosine 5'-phosphosulfate + ATP → ADP + H+ + 3'-Phosphoadenylyl sulfate  (cytosol)
   Genes: WP_057936211.1 or WP_057936617.1 or (WP_057936802.1 and WP_057936803.1)

10. Phosphoadenylyl-sulfate reductase (thioredoxin), EC 1.8.4.8
   3'-Phosphoadenylyl sulfate + Reduced thioredoxin → 2 H+ + Adenosine 3',5'-bisphosphate + Sulfite + Oxidized thioredoxin  (cytosol)
   Genes: WP_057939681.1 or WP_057939921.1

11. 3',5'-bisphosphate nucleotidase, EC 3.1.3.7
   H2O + Adenosine 3',5'-bisphosphate → AMP + Phosphate  (cytosol)
   Genes: WP_057937272.1 or WP_057940439.1

12. Serine O-acetyltransferase, EC 2.3.1.30
   Acetyl-CoA + L-Serine ⇌ O-Acetyl-L-serine + Coenzyme A  (cytosol)
   Genes: WP_057935997.1 or WP_057939427.1 or WP_057940430.1

13. O-acetyl-L-serine sulfhydrylase, EC 2.5.1.47
   O-Acetyl-L-serine + Thiosulfate → Acetate + S-Sulfo-L-cysteine  (cytosol)
   Genes: WP_057937273.1 or WP_057939558.1

Genes: WP_057936211.1, WP_057936617.1, WP_057936802.1, WP_057936803.1, WP_057937273.1, WP_057936393.1, WP_087149449.1, WP_057937272.1, WP_057940439.1, WP_057938873.1, WP_057939810.1, WP_057939558.1, WP_057938351.1, WP_057939681.1, WP_057939921.1, WP_057939470.1, WP_057935997.1, WP_057939427.1, WP_057940430.1

Subsystem: Cysteine Metabolism